A KEGG organism pathway
Organism: Jiella pelagia (Prokaryotes > Bacteria > Alphaproteobacteria > Jiella)
Projected from a reference pathway through KEGG orthologs, so not all of it need apply to this organism.
Only part of this genome's gene assignments is listed here.

Reactions
  Penicillin => Penicilloic acid. Penicillin + H2O <=> Penicilloic acid (R06363, EC 3.5.2.6). Catalysed by beta-lactamase class A: bla (OH818_18240).

This pathway is Penicillin and cephalosporin biosynthesis - Jiella pelagia.
KEGG pathway jie00311
Class: Metabolism > Biosynthesis of other secondary metabolites
